Chlorella Ohadii GEM (fayazsoleymani/c_ohadii_GEM): L-proline biosynthesis II (from arginine)
Organism: Chlorella ohadii
4 reactions and 5 genes.

1. pyrroline-5-carboxylate reductase;PCA reductase (PYRROLINECARBREDUCT-RXN), EC 1.5.1.2
   (S)-1-pyrroline-5-carboxylate + NADH-P-OR-NOP + 2 H+ => NAD-P-OR-NOP + L-proline  (cytoplasm)
   Genes: KAI7838954.1 and KAI7843958.1
   KEGG R01251

2. ornithine carbamoyltransferase;L-ornithine carbamoyltransferase;ornithine carbamoyltransferase, catabolic (ORNCARBAMTRANSFER-RXN), EC 2.1.3.3
   carbamoyl phosphate + L-ornithine => H+ + phosphate + L-citrulline  (mitochondrion)
   Genes: KAI7841699.1
   KEGG R01398

3. ornithine aminotransferase;ornithine delta-transaminase;ornithine delta-aminotransferase;ornithine-delta-aminotransferase (ORNITHINE-GLU-AMINOTRANSFERASE-RXN), EC 2.6.1.13
   L-glutamate-5-semialdehyde + L-glutamate => 2-oxoglutarate + L-ornithine  (cytoplasm)
   Genes: KAI7836476.1
   KEGG R00667

4. arginine deiminase (ARGININE-DEIMINASE-RXN), EC 3.5.3.6
   ammonium + L-citrulline => L-arginine + H2O  (cytoplasm)
   Genes: KAI7836350.1
   KEGG R00552